Organism: Pelagibacterium luteolum. Proteins placed by automatic annotation (unreviewed entries).

Sub-pathway: glycine from L-threonine
Step 2 of 2: glycine C-acetyltransferase (EC 2.3.1.29). Genes: kbl (SAMN04487974_102370, A0A1G7TVV3)
  glycine + acetyl-CoA = (2S)-2-amino-3-oxobutanoate + CoA [RHEA:20736]

Pathway: L-threonine degradation via oxydo-reductase pathway (amino-acid degradation) in Pelagibacterium luteolum.
